Glycine biosynthesis in Thiosulfativibrio zosterae

Class: Amino-acid biosynthesis. Proteins placed by automatic annotation (unreviewed entries).

Sub-pathway: glycine from L-serine
Step 1 of 1: glycine hydroxymethyltransferase (EC 2.1.2.1). Genes: glyA2 (THMIRHAT_10210, A0A6F8PMF6)
  (6R)-5,10-methylene-5,6,7,8-tetrahydrofolate + glycine + H2O = (6S)-5,6,7,8-tetrahydrofolate + L-serine [RHEA:15481]
